One subsystem of Cryptococcus neoformans var. grubii H99 (sysyboom/iCNG99), a genome-scale metabolic model of Cryptococcus neoformans: 23 reactions and 32 genes.

- NAD+ + D-Glycerate <=> NADH + Hydroxypyruvate + H+ in the mitochondria. D-Glycerate:NAD+ 2-oxidoreductase (EC 1.1.1.26, 1.1.1.29, 1.1.1.81), encoded by CNAG_05979 or CNAG_01794 or CNAG_01777 or CNAG_00836. homology;annotation
- Isocitrate <=> Succinate + Glyoxylate in the cytoplasm. isocitrate glyoxylate-lyase (succinate-forming) (EC 4.1.3.1), encoded by CNAG_05303. homology;annotation;merlin
- NADPH + H+ + Glyoxylate => NADP+ + Glycolate in the cytoplasm. glycolate:NADP+ oxidoreductase (EC 1.1.1.79), encoded by CNAG_05979 or CNAG_02590 or CNAG_01777. homology;annotation
- Glycine + 2-Oxoglutarate <=> L-Glutamate + Glyoxylate in the cytoplasm. Glycine:2-oxoglutarate aminotransferase (EC 2.6.1.4, 2.6.1.44), encoded by CNAG_03436 or CNAG_07808. homology;annotation
- L-Glutamate + ATP + Ammonia => Orthophosphate + L-Glutamine + 2 H+ + ADP in the cytoplasm. L-Glutamate:ammonia ligase (ADP-forming) (EC 6.3.1.2), encoded by CNAG_00457 or CNAG_00710. homology;annotation;merlin
- 4-Hydroxy-2-oxoglutarate <=> Pyruvate + Glyoxylate in the cytoplasm. 4-hydroxy-2-oxoglutarate glyoxylate-lyase (pyruvate-forming) (EC 4.1.3.16, 4.1.3.42), encoded by CNAG_03280 or CNAG_02781. homology;annotation
- H2O + 2-Phosphoglycolate => Orthophosphate + Glycolate in the cytoplasm. 2-phosphoglycolate phosphohydrolase (EC 3.1.3.18), encoded by CNAG_03957 or CNAG_03949.
- Glycine + 2-Oxoglutarate <=> L-Glutamate + Glyoxylate in the mitochondria. Glycine:2-oxoglutarate aminotransferase (EC 2.6.1.4, 2.6.1.44), encoded by CNAG_03436 or CNAG_07808. homology;annotation
- NAD+ + (S)-Malate <=> Oxaloacetate + NADH + H+ in the cytoplasm. (S)-malate:NAD+ oxidoreductase (EC 1.1.1.37, 1.1.1.299), encoded by CNAG_03266 or CNAG_03225. homology;annotation
- NAD+ + (S)-Malate <=> Oxaloacetate + NADH + H+ in the mitochondria. (S)-malate:NAD+ oxidoreductase (EC 1.1.1.37, 1.1.1.299), encoded by CNAG_03266 or CNAG_03225. homology;annotation
- Oxaloacetate + H2O + Acetyl-CoA => H+ + CoA + Citrate in the mitochondria. acetyl-CoA:oxaloacetate C-acetyltransferase (thioester-hydrolysing) (EC 2.3.3.1, 2.3.3.3, 2.3.3.16), encoded by CNAG_00061. homology;annotation
- Citrate <=> H2O + cis-Aconitate in the mitochondria. citrate hydro-lyase (cis-aconitate-forming) (EC 4.2.1.3), encoded by CNAG_01137 or CNAG_03427. homology;annotation
- Isocitrate <=> H2O + cis-Aconitate in the mitochondria. isocitrate hydro-lyase (cis-aconitate-forming) (EC 4.2.1.3), encoded by CNAG_01137 or CNAG_03427. homology;annotation
- 2 Hydrogen peroxide => Oxygen + 2 H2O in the cytoplasm. hydrogen-peroxide:hydrogen-peroxide oxidoreductase (EC 1.11.1.6, 1.11.1.21), encoded by CNAG_00575 or CNAG_04981 or CNAG_05256 or CNAG_05015. homology;annotation
- 2 Acetyl-CoA <=> CoA + Acetoacetyl-CoA in the cytoplasm. acetyl-CoA:acetyl-CoA C-acetyltransferase (EC 2.3.1.9, 2.3.1.16), encoded by CNAG_00490 or CNAG_02918 or CNAG_00524. homology;annotation
- 2 Acetyl-CoA <=> CoA + Acetoacetyl-CoA in the mitochondria. acetyl-CoA:acetyl-CoA C-acetyltransferase (EC 2.3.1.9, 2.3.1.16), encoded by CNAG_00490 or CNAG_02918 or CNAG_00524. homology;annotation
- L-Serine + Glyoxylate <=> Hydroxypyruvate + Glycine in the peroxisome. L-Serine:glyoxylate aminotransferase (EC 2.6.1.45), encoded by CNAG_07808. homology;annotation
- Glycine + 2-Oxoglutarate <=> L-Glutamate + Glyoxylate in the peroxisome. Glycine:2-oxoglutarate aminotransferase (EC 2.6.1.4, 2.6.1.44), encoded by CNAG_03436 or CNAG_07808. homology;annotation
- H2O + Glyoxylate + Acetyl-CoA => H+ + CoA + (S)-Malate in the peroxisome. acetyl-CoA:glyoxylate C-acetyltransferase (thioester-hydrolysing, carboxymethyl-forming); (EC 2.3.3.9), encoded by CNAG_05653. homology;annotation
- NADPH + Hydroxypyruvate + H+ => NADP+ + D-Glycerate in the cytoplasm. D-glycerate:NADP+ 2-oxidoreductase (EC 1.1.1.79, 1.1.1.81), encoded by CNAG_05979 or CNAG_02590 or CNAG_01777. homology;annotation
- NAD+ + D-Glycerate <=> NADH + Hydroxypyruvate + H+ in the cytoplasm. D-Glycerate:NAD+ 2-oxidoreductase (EC 1.1.1.26, 1.1.1.29, 1.1.1.81), encoded by CNAG_05979 or CNAG_01794 or CNAG_01777 or CNAG_00836. homology;annotation
- H2O + Glycine + 5,10-Methylenetetrahydrofolate <=> Tetrahydrofolate + L-Serine in the mitochondria. 5,10-Methylenetetrahydrofolate:glycine hydroxymethyltransferase (EC 2.1.2.1), encoded by CNAG_04601. homology;annotation
- Tetrahydrofolate + NAD+ + Glycine <=> NADH + CO2 + Ammonia + 5,10-Methylenetetrahydrofolate in the mitochondria. glycine:NAD+ 2-oxidoreductase (tetrahydrofolate-methylene-adding); (EC 1.4.1.27), encoded by CNAG_01594 or CNAG_07004 or CNAG_02818 or CNAG_06316. homology;annotation

Subsystem: Glyoxylate and dicarboxylate metabolism